Thiamine metabolism - Flavobacterium sediminilitoris
KEGG pathway fsd00730
Organism: Flavobacterium sediminilitoris (Prokaryotes > Bacteria > Bacteroidota > Flavobacterium)
Derived from the reference map by orthology, which does not show that the pathway is active here.
Class: Metabolism > Metabolism of cofactors and vitamins

Thiamine biosynthesis, prokaryotes, AIR (+ DXP/tyrosine) => TMP/TPP (module M00127, partly present):
(1) Sulfur-carrier protein => Adenylyl-[sulfur-carrier protein]. Reaction R07459. No gene is listed for this step.
(2) Adenylyl-[sulfur-carrier protein] => Thiocarboxy-[sulfur-carrier protein]. Reaction R07461. No gene is listed for this step.
(3) New starting compound: L-Tyrosine => Iminoglycine. L-Tyrosine + S-Adenosyl-L-methionine + Reduced acceptor <=> Iminoglycine + 4-Cresol + 5'-Deoxyadenosine + L-Methionine + Acceptor (R10246, EC 4.1.99.19). Catalysed by 2-iminoacetate synthase: thiH (LXD69_07490).
(4) 1-Deoxy-D-xylulose 5-phosphate + Iminoglycine + Thiocarboxy-[sulfur-carrier protein] => 2-[(2R,5Z)-2-Carboxy-4-methylthiazol-5(2H)-ylidene]ethyl phosphate. 1-Deoxy-D-xylulose 5-phosphate + Iminoglycine + Thiocarboxy-[sulfur-carrier protein] <=> 2-[(2R,5Z)-2-Carboxy-4-methylthiazol-5(2H)-ylidene]ethyl phosphate + Sulfur-carrier protein + 2 H2O (R10247, EC 2.8.1.10). Catalysed by thiazole synthase: LXD69_07495.
(5) 2-[(2R,5Z)-2-Carboxy-4-methylthiazol-5(2H)-ylidene]ethyl phosphate => 2-(2-Carboxy-4-methylthiazol-5-yl)ethyl phosphate. Reaction R09977. No gene is listed for this step.
(6) New starting compound: Aminoimidazole ribotide => 4-Amino-2-methyl-5-(phosphooxymethyl)pyrimidine. Aminoimidazole ribotide + S-Adenosyl-L-methionine <=> 4-Amino-2-methyl-5-(phosphooxymethyl)pyrimidine + 5'-Deoxyadenosine + L-Methionine + Formate + CO (R03472, EC 4.1.99.17). Catalysed by phosphomethylpyrimidine synthase: thiC (LXD69_07515).
(7) 4-Amino-2-methyl-5-(phosphooxymethyl)pyrimidine => 4-Amino-5-hydroxymethyl-2-methylpyrimidine diphosphate. ATP + 4-Amino-2-methyl-5-(phosphooxymethyl)pyrimidine <=> ADP + 4-Amino-5-hydroxymethyl-2-methylpyrimidine diphosphate (R04509, EC 2.7.4.7). Catalysed by hydroxymethylpyrimidine/phosphomethylpyrimidine kinase: LXD69_07505.
(8) 4-Amino-5-hydroxymethyl-2-methylpyrimidine diphosphate + 2-(2-Carboxy-4-methylthiazol-5-yl)ethyl phosphate => Thiamin monophosphate. 4-Amino-5-hydroxymethyl-2-methylpyrimidine diphosphate + 2-(2-Carboxy-4-methylthiazol-5-yl)ethyl phosphate <=> Thiamin monophosphate + Diphosphate + CO2 (R10712, EC 2.5.1.3). Catalysed by thiamine-phosphate pyrophosphorylase: LXD69_07500, LXD69_07510.
(9) Thiamin monophosphate => Thiamin diphosphate. ATP + Thiamin monophosphate <=> ADP + Thiamin diphosphate (R00617, EC 2.7.4.16). Catalysed by thiamine-monophosphate kinase: thiL (LXD69_04220).

Thiamine salvage pathway, HMP/HET => TMP (module M00899, partly present):
(1) 5-(2-Hydroxyethyl)-4-methylthiazole => 4-Methyl-5-(2-phosphooxyethyl)thiazole. Reaction R04448. No gene is listed for this step.
(2) New starting compound: 4-Amino-5-hydroxymethyl-2-methylpyrimidine => 4-Amino-2-methyl-5-(phosphooxymethyl)pyrimidine. ATP + 4-Amino-5-hydroxymethyl-2-methylpyrimidine <=> ADP + 4-Amino-2-methyl-5-(phosphooxymethyl)pyrimidine (R03471, EC 2.7.1.49). Catalysed by hydroxymethylpyrimidine/phosphomethylpyrimidine kinase: LXD69_07505.
(3) 4-Amino-2-methyl-5-(phosphooxymethyl)pyrimidine => 4-Amino-5-hydroxymethyl-2-methylpyrimidine diphosphate. Reaction R04509 (LXD69_07505), as in step 7 of module M00127.
(4) 4-Amino-5-hydroxymethyl-2-methylpyrimidine diphosphate + 4-Methyl-5-(2-phosphooxyethyl)thiazole => Thiamin monophosphate. 4-Amino-5-hydroxymethyl-2-methylpyrimidine diphosphate + 4-Methyl-5-(2-phosphooxyethyl)thiazole <=> Diphosphate + Thiamin monophosphate (R03223, EC 2.5.1.3). Catalysed by thiamine-phosphate pyrophosphorylase: LXD69_07500, LXD69_07510.

Further reactions:
* Thiamin monophosphate => Thiamine. Thiamin monophosphate + H2O <=> Thiamine + Orthophosphate (R02135, EC 3.1.3.100). Catalysed by ribosome biogenesis GTPase / thiamine phosphate phosphatase: rsgA (LXD69_03540).
* Thiamine => Thiamin diphosphate. ATP + Thiamine <=> AMP + Thiamin diphosphate (R00619, EC 2.7.6.2). Catalysed by thiamine pyrophosphokinase: LXD69_16125.
* Thiamin diphosphate => Thiamin monophosphate. Thiamin diphosphate + H2O <=> Thiamin monophosphate + Orthophosphate (R00615, EC 3.6.1.-). Catalysed by ribosome biogenesis GTPase / thiamine phosphate phosphatase: rsgA.
* Thiamin diphosphate => Thiamin triphosphate. Thiamin diphosphate + ADP <=> Thiamin triphosphate + AMP (R11319, EC 2.7.4.3). Catalysed by adenylate kinase: LXD69_01135.
* D-Glyceraldehyde 3-phosphate + Pyruvate => 1-Deoxy-D-xylulose 5-phosphate. Pyruvate + D-Glyceraldehyde 3-phosphate <=> 1-Deoxy-D-xylulose 5-phosphate + CO2 (R05636, EC 2.2.1.7). Catalysed by 1-deoxy-D-xylulose-5-phosphate synthase: LXD69_03260.
* [Enzyme]-cysteine + L-Cysteine => [Enzyme]-S-sulfanylcysteine. [Enzyme]-cysteine + L-Cysteine <=> [Enzyme]-S-sulfanylcysteine + L-Alanine (R07460, EC 2.8.1.7). Catalysed by cysteine desulfurase: LXD69_12675.
